LPS lipid A biosynthesis in Parvularcula mediterranea

Class: Bacterial outer membrane biogenesis. Proteins placed by automatic annotation (unreviewed entries).

Member: UDP-N-acetylglucosamine diphosphorylase (EC 2.7.7.23); glucosamine-1-phosphate N-acetyltransferase (EC 2.3.1.157). Genes: glmU (HK107_07940, A0A7Y3RLL1)
  N-acetyl-alpha-D-glucosamine 1-phosphate + UTP + H(+) = UDP-N-acetyl-alpha-D-glucosamine + diphosphate [RHEA:13509]
  alpha-D-glucosamine 1-phosphate + acetyl-CoA = N-acetyl-alpha-D-glucosamine 1-phosphate + CoA + H(+) [RHEA:13725]
